Dimethylallyl diphosphate biosynthesis in Mycolicibacterium tusciae

Class: Isoprenoid biosynthesis. Proteins placed by automatic annotation (unreviewed entries).

Sub-pathway: dimethylallyl diphosphate from (2E)-4-hydroxy-3-methylbutenyl diphosphate
Step 1 of 1: 4-hydroxy-3-methylbut-2-enyl diphosphate reductase (EC 1.17.7.4). Genes: ispH (BST47_17380, A0A1X0JNB1)
  dimethylallyl diphosphate + 2 oxidized [2Fe-2S]-[ferredoxin] + H2O = (2E)-4-hydroxy-3-methylbut-2-enyl diphosphate + 2 reduced [2Fe-2S]-[ferredoxin] + 2 H(+) [RHEA:24825]
  isopentenyl diphosphate + 2 oxidized [2Fe-2S]-[ferredoxin] + H2O = (2E)-4-hydroxy-3-methylbut-2-enyl diphosphate + 2 reduced [2Fe-2S]-[ferredoxin] + 2 H(+) [RHEA:24488]

Sub-pathway: dimethylallyl diphosphate from isopentenyl diphosphate
Step 1 of 1: isopentenyl-diphosphate Delta-isomerase (EC 5.3.3.2). Genes: idi (BST47_03970, A0A1X0JZR0)
  isopentenyl diphosphate = dimethylallyl diphosphate [RHEA:23284]
